Cobalamin transport and metabolism - Corynebacterium argentoratense
KEGG pathway caz04980
Organism: Corynebacterium argentoratense (Prokaryotes > Bacteria > Actinomycetota > Corynebacterium)
Projected from a reference pathway through KEGG orthologs, so not all of it need apply to this organism.
Class: Organismal Systems > Digestive system

[Interactions and regulation (reference wiring, genes placed by orthology)]
- Key: -> activation, -| inhibition, => induced expression, =| repressed expression, --- binding, -+- dissociation, ..> indirect effect, -/- lost interaction, ... state change.
- CARG_08295 [MMAB] -> Cob(II)alamin (binding/association)
- Cobamide coenzyme -> CARG_04925 [MUT]/CARG_04930 [MUT]
- Cobamide coenzyme --- CARG_04920 [MMAA]
- CARG_04920 [MMAA] --- CARG_04925 [MUT]/CARG_04930 [MUT]

[Genes]
- CARG_08295: hypothetical protein [K00798; EC 2.5.1.17]
- CARG_04920: membrane ATPase/protein kinase [K07588; EC 3.6.5.-]
- CARG_04925: methylmalonyl-CoA mutase [K01847; EC 5.4.99.2]
- CARG_04930: hypothetical protein [K01847; EC 5.4.99.2]
- CARG_04860: methionine synthase [K00548; EC 2.1.1.13]
